Ectoine biosynthesis in Bacillus licheniformis DSM 13 = ATCC 14580

Class: Amine and polyamine biosynthesis. Proteins placed by automatic annotation (unreviewed entries).

Sub-pathway: L-ectoine from L-aspartate 4-semialdehyde
Step 1 of 3: diaminobutyrate--2-oxoglutarate transaminase (EC 2.6.1.76). Genes: BL01336 (Q65LH3)
  L-2,4-diaminobutanoate + 2-oxoglutarate = L-aspartate 4-semialdehyde + L-glutamate [RHEA:11160]
